A KEGG organism pathway
Organism: Microbacterium azadirachtae (Prokaryotes > Bacteria > Actinomycetota > Microbacterium)
Derived from the reference map by orthology, which does not show that the pathway is active here.

Genes
  mfd (NFX31_11745): transcription-repair coupling factor [K03723; EC 5.6.2.4]
  uvrA (NFX31_07070): excinuclease ABC subunit UvrA [K03701]
  uvrB (NFX31_07025): excinuclease ABC subunit UvrB [K03702]
  uvrC (NFX31_07075): excinuclease ABC subunit UvrC [K03703]
  NFX31_05815: ATP-dependent helicase [K03657; EC 5.6.2.4]
  NFX31_05830: ATP-dependent helicase [K03657; EC 5.6.2.4]
  NFX31_09005: ATP-dependent helicase [K03657; EC 5.6.2.4]
  NFX31_13185: UvrD-helicase domain-containing protein [K03657; EC 5.6.2.4]
  polA (NFX31_08615): DNA polymerase I [K02335; EC 2.7.7.7]
  ligA (NFX31_09715): NAD-dependent DNA ligase LigA [K01972; EC 6.5.1.2]
  NFX31_12450: DEAD/DEAH box helicase [K10843; EC 5.6.2.4]

Name of this pathway: Nucleotide excision repair - Microbacterium azadirachtae
KEGG pathway maza03420
Class: Genetic Information Processing > Replication and repair

Nucleotide excision repair (NER) is a mechanism to recognize and repair bulky DNA damage caused by compounds, environmental carcinogens, and exposure to UV-light. In humans hereditary defects in the NER pathway are linked to at least three diseases: xeroderma pigmentosum (XP), Cockayne syndrome (CS), and trichothiodystrophy (TTD). The repair of damaged DNA involves at least 30 polypeptides within two different sub-pathways of NER known as transcription-coupled repair (TCR-NER) and global genome repair (GGR-NER). TCR refers to the expedited repair of lesions located in the actively transcribed strand of genes by RNA polymerase II (RNAP II). In GGR-NER the first step of damage recognition involves XPC-hHR23B complex together with XPE complex (in prokaryotes, uvrAB complex). The following steps of GGR-NER and TCR-NER are similar.
